Coenzyme A biosynthesis in Cupriavidus metallidurans CH34

Class: Cofactor biosynthesis. Proteins placed by automatic annotation (unreviewed entries).

Sub-pathway: CoA from (R)-pantothenate
Step 3 of 5: phosphopantothenoylcysteine decarboxylase (EC 4.1.1.36); phosphopantothenate--cysteine ligase (CTP) (EC 6.3.2.5). Genes: dfp (Rmet_2887, Q1LJB6)
  N-[(R)-4-phosphopantothenoyl]-L-cysteine + H(+) = (R)-4'-phosphopantetheine + CO2 [RHEA:16793]
  (R)-4'-phosphopantothenate + L-cysteine + CTP = N-[(R)-4-phosphopantothenoyl]-L-cysteine + CMP + diphosphate + H(+) [RHEA:19397]
Step 5 of 5: dephospho-CoA kinase (EC 2.7.1.24). Genes: coaE (Rmet_3111, Q1LIP3)
  3'-dephospho-CoA + ATP = ADP + CoA + H(+) [RHEA:18245]
